# Exopolysaccharide biosynthesis - Pseudomonas taiwanensis
KEGG pathway ptai00543
Organism: Pseudomonas taiwanensis (Prokaryotes > Bacteria > other Gammaproteobacteria > Pseudomonas)
The steps and any description are KEGG's general ones. This genome's genes are matched to them by orthology.
Class: Metabolism > Glycan biosynthesis and metabolism

Genes:
  ICN73_10945: glycosyltransferase family 2 protein [K19290; EC 2.4.1.33]
  ICN73_10940: PilZ domain-containing protein [K19291; EC 2.4.1.33]
  ICN73_10910: MBOAT family protein [K19294]
  ICN73_10905: alginate O-acetyltransferase [K19295]
  ICN73_10900: alginate O-acetyltransferase AlgF [K19296]
  ICN73_10920: alginate O-acetyltransferase [K19293]
  ICN73_14810: glycosyltransferase family 4 protein [K21001]
  ICN73_19950: serine acetyltransferase [K00640; EC 2.3.1.30]
  ICN73_00840: serine acetyltransferase [K00640; EC 2.3.1.30]
  cysE (ICN73_02200): serine O-acetyltransferase [K00640; EC 2.3.1.30]
  ICN73_05465: serine acetyltransferase [K00640; EC 2.3.1.30]
  ICN73_16800: hypothetical protein [K00640; EC 2.3.1.30]
